Pathway: Folate biosynthesis - Shewanella amazonensis
KEGG pathway saz00790
Organism: Shewanella amazonensis (Prokaryotes > Bacteria > other Gammaproteobacteria > Shewanella)
The steps and any description are KEGG's general ones. This genome's genes are matched to them by orthology.
Class: Metabolism > Metabolism of cofactors and vitamins

[Tetrahydrofolate biosynthesis, GTP => THF (module M00126, complete in this genome)]
1. GTP => Formamidopyrimidine nucleoside triphosphate. GTP + H2O <=> Formamidopyrimidine nucleoside triphosphate (R00428, EC 3.5.4.16). Catalysed by GTP cyclohydrolase IA: Sama_0322.
2. Formamidopyrimidine nucleoside triphosphate => 2,5-Diaminopyrimidine nucleoside triphosphate. Formamidopyrimidine nucleoside triphosphate + H2O <=> 2,5-Diaminopyrimidine nucleoside triphosphate + Formate (R05046, EC 3.5.4.16). Catalysed by GTP cyclohydrolase IA: Sama_0322.
3. 2,5-Diaminopyrimidine nucleoside triphosphate <=> 2,5-Diamino-6-(5'-triphosphoryl-3',4'-trihydroxy-2'-oxopentyl)-amino-4-oxopyrimidine (R05048, EC 3.5.4.16). Catalysed by GTP cyclohydrolase IA: Sama_0322.
4. 2,5-Diamino-6-(5'-triphosphoryl-3',4'-trihydroxy-2'-oxopentyl)-amino-4-oxopyrimidine => 7,8-Dihydroneopterin 3'-triphosphate. 7,8-Dihydroneopterin 3'-triphosphate + H2O <=> 2,5-Diamino-6-(5'-triphosphoryl-3',4'-trihydroxy-2'-oxopentyl)-amino-4-oxopyrimidine (R04639, EC 3.5.4.16). Catalysed by GTP cyclohydrolase IA: Sama_0322.
5. 7,8-Dihydroneopterin 3'-triphosphate => Dihydroneopterin phosphate. Reaction R04638. No gene is listed for this step.
6. Dihydroneopterin phosphate => 7,8-Dihydroneopterin. Reaction R04621. No gene is listed for this step.
* Alternative to steps 5-6: 7,8-Dihydroneopterin 3'-triphosphate => 7,8-Dihydroneopterin. 7,8-Dihydroneopterin 3'-triphosphate + 3 H2O <=> 7,8-Dihydroneopterin + 3 Orthophosphate (R04620, EC 3.1.3.1). Catalysed by alkaline phosphatase: Sama_0502, Sama_0573; alkaline phosphatase D: Sama_2924.
7. 7,8-Dihydroneopterin => 6-(Hydroxymethyl)-7,8-dihydropterin. 7,8-Dihydroneopterin <=> Glycolaldehyde + 6-(Hydroxymethyl)-7,8-dihydropterin (R03504, EC 4.1.2.25). Catalysed by 7,8-dihydroneopterin aldolase/epimerase/oxygenase: Sama_0829.
8. 6-(Hydroxymethyl)-7,8-dihydropterin => 6-Hydroxymethyl-7,8-dihydropterin diphosphate. ATP + 6-(Hydroxymethyl)-7,8-dihydropterin <=> AMP + 6-Hydroxymethyl-7,8-dihydropterin diphosphate (R03503, EC 2.7.6.3). Catalysed by 2-amino-4-hydroxy-6-hydroxymethyldihydropteridine diphosphokinase: Sama_0777, Sama_0830.
9. From the product of step 7: 6-(Hydroxymethyl)-7,8-dihydropterin => Dihydropteroate. 6-(Hydroxymethyl)-7,8-dihydropterin + 4-Aminobenzoate <=> Dihydropteroate + H2O (R03066, EC 2.5.1.15). Catalysed by dihydropteroate synthase: Sama_0955.
10. From the product of step 8: 6-Hydroxymethyl-7,8-dihydropterin diphosphate => Dihydropteroate. 6-Hydroxymethyl-7,8-dihydropterin diphosphate + 4-Aminobenzoate <=> Diphosphate + Dihydropteroate (R03067, EC 2.5.1.15). Catalysed by dihydropteroate synthase: Sama_0955.
11. Dihydropteroate => Dihydrofolate. ATP + Dihydropteroate + L-Glutamate <=> ADP + Orthophosphate + Dihydrofolate (R02237, EC 6.3.2.12, 6.3.2.17). Catalysed by dihydrofolate synthase / folylpolyglutamate synthase: Sama_2149.
12. Dihydrofolate <=> Tetrahydrofolate. Tetrahydrofolate + NAD+ <=> Dihydrofolate + NADH + H+ (R00936, EC 1.5.1.3). Catalysed by dihydrofolate reductase: Sama_2824. Alternatively: Tetrahydrofolate + NADP+ <=> Dihydrofolate + NADPH + H+ (R00939, EC 1.5.1.3). Catalysed by dihydrofolate reductase: Sama_2824.

[Molybdenum cofactor biosynthesis, GTP => molybdenum cofactor (module M00880, complete in this genome)]
1. GTP => (8S)-3',8-Cyclo-7,8-dihydroguanosine 5'-triphosphate. GTP + S-Adenosyl-L-methionine + Reduced acceptor <=> (8S)-3',8-Cyclo-7,8-dihydroguanosine 5'-triphosphate + 5'-Deoxyadenosine + L-Methionine + Acceptor (R09394, EC 4.1.99.22). Catalysed by GTP 3',8-cyclase: Sama_3524, Sama_0119.
2. (8S)-3',8-Cyclo-7,8-dihydroguanosine 5'-triphosphate => Precursor Z. (8S)-3',8-Cyclo-7,8-dihydroguanosine 5'-triphosphate + H2O <=> Precursor Z + Diphosphate (R11372, EC 4.6.1.17). Catalysed by cyclic pyranopterin monophosphate synthase: Sama_3526.
3. Precursor Z => Molybdopterin. Precursor Z + 2 Thiocarboxy-[sulfur-carrier protein] <=> Molybdopterin + 2 Sulfur-carrier protein (R09395, EC 2.8.1.12). Catalysed by molybdopterin synthase catalytic subunit: Sama_3528.
4. Molybdopterin => Adenylated molybdopterin. ATP + Molybdopterin <=> Diphosphate + Adenylated molybdopterin (R09726, EC 2.7.7.75). Catalysed by molybdopterin adenylyltransferase: Sama_3525; molybdopterin adenylyltransferase: Sama_0068.
5. Adenylated molybdopterin => Molybdoenzyme molybdenum cofactor. Adenylated molybdopterin + Molybdate <=> Molybdoenzyme molybdenum cofactor + AMP + H2O (R09735, EC 2.10.1.1). Catalysed by molybdopterin molybdotransferase: Sama_0120, Sama_0138.

[PreQ1 biosynthesis, GTP => 7-Aminomethyl-7-deazaguanine (module M00988, partly present)]
1. GTP => Formamidopyrimidine nucleoside triphosphate. Reaction R00428 (Sama_0322), as in step 1 of module M00126.
2. Formamidopyrimidine nucleoside triphosphate => 2,5-Diaminopyrimidine nucleoside triphosphate. Reaction R05046 (Sama_0322), as in step 2 of module M00126.
3. 2,5-Diaminopyrimidine nucleoside triphosphate => 2,5-Diamino-6-(5'-triphosphoryl-3',4'-trihydroxy-2'-oxopentyl)-amino-4-oxopyrimidine. Reaction R05048 (Sama_0322), as in step 3 of module M00126.
4. 2,5-Diamino-6-(5'-triphosphoryl-3',4'-trihydroxy-2'-oxopentyl)-amino-4-oxopyrimidine => 7,8-Dihydroneopterin 3'-triphosphate. Reaction R04639 (Sama_0322), as in step 4 of module M00126.
5. 7,8-Dihydroneopterin 3'-triphosphate => 6-Carboxy-5,6,7,8-tetrahydropterin. Reaction R09959. No gene is listed for this step.
6. 6-Carboxy-5,6,7,8-tetrahydropterin => 7-Carboxy-7-carbaguanine. 6-Carboxy-5,6,7,8-tetrahydropterin <=> 7-Carboxy-7-carbaguanine + Ammonia (R10002, EC 4.3.99.3). Catalysed by 7-carboxy-7-deazaguanine synthase: Sama_1825.
7. 7-Carboxy-7-carbaguanine => 7-Cyano-7-carbaguanine. 2 ATP + Ammonia + 7-Carboxy-7-carbaguanine <=> 2 AMP + 2 Diphosphate + 7-Cyano-7-carbaguanine (R09978, EC 6.3.4.20). Catalysed by 7-cyano-7-deazaguanine synthase: Sama_1826.
8. 7-Cyano-7-carbaguanine => 7-Aminomethyl-7-carbaguanine. 7-Aminomethyl-7-carbaguanine + 2 NADP+ <=> 7-Cyano-7-carbaguanine + 2 NADPH + 2 H+ (R07605, EC 1.7.1.13). Catalysed by 7-cyano-7-deazaguanine reductase: Sama_1120.

[Further reactions]
* GTP => 2,5-Diamino-6-(5-phospho-D-ribosylamino)pyrimidin-4(3H)-one. GTP + 4 H2O <=> Formate + 2,5-Diamino-6-(5-phospho-D-ribosylamino)pyrimidin-4(3H)-one + 2 Orthophosphate (R00425, EC 3.5.4.25). Catalysed by GTP cyclohydrolase II: Sama_1277; 3,4-dihydroxy 2-butanone 4-phosphate synthase / GTP cyclohydrolase II: Sama_1018.
* 7,8-Dihydroneopterin 3'-triphosphate <=> 7,8-Dihydromonapterin 3'-triphosphate (R11082, EC 5.1.99.7). Catalysed by D-erythro-7,8-dihydroneopterin triphosphate epimerase: Sama_1489.
* 7,8-Dihydroneopterin => 7,8-Dihydroxanthopterin. 7,8-Dihydroneopterin + Oxygen <=> 7,8-Dihydroxanthopterin + Formate + Glycolaldehyde (R11037, EC 1.13.11.81). Catalysed by 7,8-dihydroneopterin aldolase/epimerase/oxygenase: Sama_0829.
* 7,8-Dihydroneopterin <=> 7,8-Dihydromonapterin (R11073, EC 5.1.99.8). Catalysed by 7,8-dihydroneopterin aldolase/epimerase/oxygenase: Sama_0829.
* Dihydrofolate <=> Folate. Dihydrofolate + NAD+ <=> Folate + NADH + H+ (R02235, EC 1.5.1.3). Catalysed by dihydrofolate reductase: Sama_2824.
* Folate => Tetrahydrofolate. Tetrahydrofolate + 2 NAD+ <=> Folate + 2 NADH + 2 H+ (R00937, EC 1.5.1.3). Catalysed by dihydrofolate reductase: Sama_2824.
* Tetrahydrofolate <=> THF-L-glutamate. ATP + Tetrahydrofolate + L-Glutamate <=> ADP + Orthophosphate + THF-L-glutamate (R00942, EC 6.3.2.17). Catalysed by dihydrofolate synthase / folylpolyglutamate synthase: Sama_2149.
* Folate => Tetrahydrofolate. Tetrahydrofolate + 2 NADP+ <=> Folate + 2 NADPH + 2 H+ (R00940, EC 1.5.1.3). Catalysed by dihydrofolate reductase: Sama_2824.
* Dihydrofolate <=> Folate. Dihydrofolate + NADP+ <=> Folate + NADPH + H+ (R02236, EC 1.5.1.3). Catalysed by dihydrofolate reductase: Sama_2824.
* Tetrahydrobiopterin => 4a-Hydroxytetrahydrobiopterin. L-Phenylalanine + Tetrahydrobiopterin + Oxygen <=> L-Tyrosine + 4a-Hydroxytetrahydrobiopterin (R07211, EC 1.14.16.1). Catalysed by phenylalanine-4-hydroxylase: Sama_2222.
* 4a-Hydroxytetrahydrobiopterin => Dihydrobiopterin. 4a-Hydroxytetrahydrobiopterin <=> Dihydrobiopterin + H2O (R04734, EC 4.2.1.96). Catalysed by 4a-hydroxytetrahydrobiopterin dehydratase: Sama_2221.
* 7,8-Dihydrobiopterin => Tetrahydrobiopterin. Tetrahydrobiopterin + NADP+ <=> 7,8-Dihydrobiopterin + NADPH + H+ (R11765, EC 1.5.1.3, 1.5.1.33). Catalysed by dihydrofolate reductase: Sama_2824; pteridine reductase: Sama_1764.
* Molybdoenzyme molybdenum cofactor => Guanylyl molybdenum cofactor. Molybdoenzyme molybdenum cofactor + GTP <=> Guanylyl molybdenum cofactor + Diphosphate (R11581, EC 2.7.7.77). Catalysed by molybdenum cofactor guanylyltransferase: Sama_0121.
* Molybdoenzyme molybdenum cofactor => Cytidylyl molybdenum cofactor. Molybdoenzyme molybdenum cofactor + CTP <=> Cytidylyl molybdenum cofactor + Diphosphate (R11582, EC 2.7.7.76). Catalysed by molybdenum cofactor cytidylyltransferase: Sama_3437.
* Chorismate => 4-Amino-4-deoxychorismate. Chorismate + L-Glutamine <=> 4-Amino-4-deoxychorismate + L-Glutamate (R01716, EC 2.6.1.85). Catalysed by para-aminobenzoate synthetase component II: Sama_3015; para-aminobenzoate synthetase component I: Sama_1687.
* 4-Amino-4-deoxychorismate => 4-Aminobenzoate. 4-Amino-4-deoxychorismate <=> 4-Aminobenzoate + Pyruvate (R05553, EC 4.1.3.38). Catalysed by 4-amino-4-deoxychorismate lyase: Sama_2045.
* Biopterin => Tetrahydrobiopterin. Tetrahydrobiopterin + 2 NADP+ <=> Biopterin + 2 NADPH + 2 H+ (R01812, EC 1.5.1.33). Catalysed by pteridine reductase: Sama_1764.
* Biopterin => 7,8-Dihydrobiopterin. 7,8-Dihydrobiopterin + NADP+ <=> Biopterin + NADPH + H+ (R12644, EC 1.5.1.33). Catalysed by pteridine reductase: Sama_1764.
* THF-polyglutamate <=> THF-polyglutamate. ATP + THF-polyglutamate(n) + L-Glutamate <=> ADP + Orthophosphate + THF-polyglutamate(n+1) (R04241, EC 6.3.2.17). Catalysed by dihydrofolate synthase / folylpolyglutamate synthase: Sama_2149.

[Modules complete in this genome]
* Tetrahydrofolate biosynthesis, GTP => THF (M00126)
* Molybdenum cofactor biosynthesis, GTP => molybdenum cofactor (M00880)
